# Coenzyme metabolism > molybdenum cofactor biosynthesis > molybdenum ion insertion > bifunctional molybdopterin adenylyltransferase and molybdenumtransferase (CNX1)

Organism: Zostera marina
Source: MapMan bin assignment (PLAZA 5.0)

Genes assigned to this bin (1):
- Zosma05g14950

Identifier: 7.1.3.1
Parent bin: Coenzyme metabolism > molybdenum cofactor biosynthesis > molybdenum ion insertion
